Mesoplasma florum BARC 781
==========================

Carbohydrate-active enzymes of this genome, by CAZy family (locus or protein name [GenBank protein]).
Taxonomy ID: 2151
Lineage: cellular organisms; Bacteria; Bacillati; Mycoplasmatota; Mollicutes; Entomoplasmatales; Entomoplasmataceae; Mesoplasma
Glycoside Hydrolases (GH) in 9 proteins; GlycosylTransferases (GT) in 1 proteins; Carbohydrate Esterases (CE) in 1 proteins

GH1 (4): CG000_00240 [AVN62746.1]; CG000_00220 [AVN62742.1]; CG000_03360 [AVN63308.1]; CG000_00215 [AVN62741.1]
GH13 (1): CG000_02705 [AVN63193.1]
GH18 (1): CG000_01925 [AVN63057.1]
GH32 (2): CG000_02825 [AVN63205.1]; CG000_02885 [AVN63216.1]
GH85 (1): CG000_00030 [AVN62704.1]
GTnc (1): CG000_03140 [AVN63267.1]
CE4 (1): CG000_03090 [AVN63257.1]